Organism: Rhizobium vallis. Proteins placed by automatic annotation (unreviewed entries).

Sub-pathway: D-ribose 5-phosphate from D-ribulose 5-phosphate (non-oxidative stage)
Step 1 of 1: ribose-5-phosphate isomerase (EC 5.3.1.6). Genes: rpiA (EFQ99_01305, A0A432PQW7)
  aldehydo-D-ribose 5-phosphate = D-ribulose 5-phosphate [RHEA:14657]

Sub-pathway: D-glyceraldehyde 3-phosphate and beta-D-fructose 6-phosphate from D-ribose 5-phosphate and D-xylulose 5-phosphate (non-oxidative stage)
Step 2 of 3: transaldolase (EC 2.2.1.2). Genes: tal (EFQ99_19940, A0A432PGT2)
  D-sedoheptulose 7-phosphate + D-glyceraldehyde 3-phosphate = D-erythrose 4-phosphate + beta-D-fructose 6-phosphate [RHEA:17053]

Sub-pathway: D-ribulose 5-phosphate from D-glucose 6-phosphate (oxidative stage)
Step 1 of 3: glucose-6-phosphate dehydrogenase (NADP(+)) (EC 1.1.1.49); glucose-6-phosphate dehydrogenase [NAD(P)(+)] (EC 1.1.1.363). Genes: zwf (EFQ99_34100, A0A3S0R4R5), zwf (EFQ99_06565, A0A432PNF8), zwf (EFQ99_08455, A0A432PPE4)
  D-glucose 6-phosphate + NADP(+) = 6-phospho-D-glucono-1,5-lactone + NADPH + H(+) [RHEA:15841]
Step 2 of 3: 6-phosphogluconolactonase (EC 3.1.1.31). Genes: pgl (EFQ99_06560, A0A432PNC8)
  6-phospho-D-glucono-1,5-lactone + H2O = 6-phospho-D-gluconate + H(+) [RHEA:12556]
Step 3 of 3: phosphogluconate dehydrogenase (NADP(+)-dependent, decarboxylating) (EC 1.1.1.44). Genes: gndA (EFQ99_00840, A0A432PT67)
  6-phospho-D-gluconate + NADP(+) = D-ribulose 5-phosphate + CO2 + NADPH [RHEA:10116]

Not placed at a step:
Other members. Genes: gnd (EFQ99_20985, A0A432PH74)

Pathway: pentose phosphate pathway (carbohydrate degradation) in Rhizobium vallis.
